# Lipid metabolism > glycerolipid biosynthesis > triacylglycerol > acyl-CoA:diacylglycerol acyltransferase activities > acyl-CoA:diacylglycerol acyltransferase (DGAT1)

Organism: Chenopodium quinoa
Source: MapMan bin assignment (PLAZA 5.0)

Genes assigned to this bin (2):
- AUR62029034
- AUR62033935

Identifier: 5.2.3.1.1
Parent bin: Lipid metabolism > glycerolipid biosynthesis > triacylglycerol > acyl-CoA:diacylglycerol acyltransferase activities
